Organism: Thermincola carboxydiphila. Proteins placed by automatic annotation (unreviewed entries).

Sub-pathway: AMP from IMP
Step 1 of 2: adenylosuccinate synthase (EC 6.3.4.4). Genes: purA (Tfer_1550, A0A0L6W2H0)
  IMP + L-aspartate + GTP = N(6)-(1,2-dicarboxyethyl)-AMP + GDP + phosphate + 2 H(+) [RHEA:15753]
Step 2 of 2: adenylosuccinate lyase (EC 4.3.2.2). Genes: Tfer_2299 (A0A0L6W1U8)
  N(6)-(1,2-dicarboxyethyl)-AMP = fumarate + AMP [RHEA:16853]
  (2S)-2-[5-amino-1-(5-phospho-beta-D-ribosyl)imidazole-4-carboxamido]succinate = 5-amino-1-(5-phospho-beta-D-ribosyl)imidazole-4-carboxamide + fumarate [RHEA:23920]

Pathway: AMP biosynthesis via de novo pathway (purine metabolism) in Thermincola carboxydiphila.
